Organism: Macrococcoides goetzii. Proteins placed by automatic annotation (unreviewed entries).

Sub-pathway: FAD from FMN
Step 1 of 1: FAD synthase (EC 2.7.7.2); riboflavin kinase (EC 2.7.1.26). Genes: BFS35_003680 (A0A2G5NTJ8)
  FMN + ATP + H(+) = FAD + diphosphate [RHEA:17237]
  riboflavin + ATP = FMN + ADP + H(+) [RHEA:14357]

Pathway: FAD biosynthesis (cofactor biosynthesis) in Macrococcoides goetzii.
